Path2Models BMID000000141889: Tetracycline biosynthesis
Organism: Leishmania braziliensis MHOM/BR/75/M2904
1 reaction and 1 gene.
The model assigns no subsystems; reactions are grouped by the KEGG pathway of their KEGG reaction, so a group may be only a fragment of its pathway. Arrows are two-way because the pipeline did not curate directions.

1. Acetyl-CoA:carbon-dioxide ligase (ADP-forming) (MNXR358_i), EC 6.4.1.2
   H(+) + malonyl-CoA(5-) + ADP + phosphate <-> acetyl-CoA(4-) + ATP + bicarbonate  (intracellular)
   Genes: LBRM_31_3340